RNA processing > RNA surveillance > exosome complex > associated co-factor activities > regulatory cofactor (RIPR)
Oryza sativa ssp. indica, MapMan bin assignment (PLAZA 5.0)

Identifier: 16.4.1.2.8
Parent bin: RNA processing > RNA surveillance > exosome complex > associated co-factor activities

Genes assigned to this bin (1):
- OsR498G0511348000.01
